RNA processing > organelle machinery > pre-mRNA splicing > plastidial RNA splicing > group-II intron splicing > RNA helicase (ISE2)
Arabidopsis thaliana, MapMan bin assignment (PLAZA 5.0)

Identifier: 16.11.4.1.1.3
Parent bin: RNA processing > organelle machinery > pre-mRNA splicing > plastidial RNA splicing > group-II intron splicing

Genes assigned to this bin (1):
- EMB25 (DEAD/DEAH box helicase)
